Pathway: Biosynthesis of various plant secondary metabolites - Streptomyces griseoviridis
KEGG pathway sgd00999
Organism: Streptomyces griseoviridis (Prokaryotes > Bacteria > Actinomycetota > Streptomyces)
Projected from a reference pathway through KEGG orthologs, so not all of it need apply to this organism.
Class: Metabolism > Biosynthesis of other secondary metabolites

[Reactions]
L-Methionine => S-Adenosyl-L-methionine. Orthophosphate + Diphosphate + S-Adenosyl-L-methionine <=> ATP + L-Methionine + H2O (R00177, EC 2.5.1.6). Catalysed by S-adenosylmethionine synthetase: ELQ87_32415.
cis-beta-D-Glucosyl-2-hydroxycinnamate => cis-2-Hydroxycinnamate. cis-beta-D-Glucosyl-2-hydroxycinnamate + H2O <=> cis-2-Hydroxycinnamate + D-Glucose (R04998, EC 3.2.1.21). Catalysed by beta-glucosidase: ELQ87_11270, ELQ87_27315, ELQ87_33300, ELQ87_37850, ELQ87_38155; beta-glucosidase: ELQ87_06015, ELQ87_24555, ELQ87_26705, ELQ87_33925.
